Organism: Paenibacillus algicola. Proteins placed by automatic annotation (unreviewed entries).

Sub-pathway: UDP-alpha-D-glucuronate from UDP-alpha-D-glucose
Step 1 of 1: UDP-glucose 6-dehydrogenase (EC 1.1.1.22). Genes: E6C60_3362 (A0A4P8XNQ6), E6C60_1126 (A0A4V1G3N8), E6C60_2342 (A0A4V1G409)
  UDP-alpha-D-glucose + 2 NAD(+) + H2O = UDP-alpha-D-glucuronate + 2 NADH + 3 H(+) [RHEA:23596]

Pathway: UDP-alpha-D-glucuronate biosynthesis (nucleotide-sugar biosynthesis) in Paenibacillus algicola.
